Phenylalanine metabolism - Otolemur garnettii (small-eared galago)
KEGG pathway oga00360
Organism: Otolemur garnettii (small-eared galago) (Eukaryotes > Animals > Mammals > Primates)
Derived from the reference map by orthology, which does not show that the pathway is active here.
Class: Metabolism > Amino acid metabolism

Reactions
  Phenylacetyl-CoA => Phenylacetylglycine. Phenylacetyl-CoA + Glycine <=> Phenylacetylglycine + CoA (R05841, EC 2.3.1.192). Catalysed by glycine N-phenylacetyltransferase: 100958872.
  Phenylpyruvate <=> L-Phenylalanine. L-Phenylalanine + 2-Oxoglutarate <=> Phenylpyruvate + L-Glutamate (R00694, EC 2.6.1.1, 2.6.1.5). Catalysed by tyrosine aminotransferase: TAT (100947245); aspartate aminotransferase, cytoplasmic: GOT1L1 (100945070), GOT1 (100953340); aspartate aminotransferase, mitochondrial: GOT2 (100953156).
  Phenylpyruvate => 2-Hydroxyphenylacetate. Phenylpyruvate + Oxygen <=> 2-Hydroxyphenylacetate + CO2 (R01372, EC 1.13.11.27). Catalysed by 4-hydroxyphenylpyruvate dioxygenase: HPD (100951896).
  Phenylacetaldehyde <=> Phenylacetic acid. Phenylacetaldehyde + NAD+ + H2O <=> Phenylacetic acid + NADH + H+ (R02536, EC 1.2.1.5). Catalysed by aldehyde dehydrogenase (NAD(P)+): ALDH3B1 (100963237), 100964086, ALDH3A1 (100944092).
  Phenylacetaldehyde <=> Phenylacetic acid. Phenylacetaldehyde + NADP+ + H2O <=> Phenylacetic acid + NADPH + H+ (R02537, EC 1.2.1.5). Catalysed by aldehyde dehydrogenase (NAD(P)+): ALDH3B1, 100964086, ALDH3A1.
  Phenylpyruvate <=> 2-Hydroxy-3-phenylpropenoate (R01378, EC 5.3.2.1). Catalysed by phenylpyruvate tautomerase: MIF (100955945).
  L-Phenylalanine => Phenylpyruvate. L-Phenylalanine + H2O + Oxygen <=> Phenylpyruvate + Ammonia + Hydrogen peroxide (R00689, EC 1.4.3.2). Catalysed by L-amino-acid oxidase: IL4I1 (100942041).
  L-Phenylalanine => Phenethylamine. L-Phenylalanine <=> Phenethylamine + CO2 (R00699, EC 4.1.1.28). Catalysed by aromatic-L-amino-acid/L-tryptophan decarboxylase: DDC (100944231).
  Phenethylamine <=> Phenylacetaldehyde. Phenethylamine + Oxygen + H2O <=> Phenylacetaldehyde + Ammonia + Hydrogen peroxide (R02613, EC 1.4.3.21, 1.4.3.4). Catalysed by monoamine oxidase: MAOA (100966845), MAOB (100944892); primary-amine oxidase: 100950894, 111721718, AOC2 (100951534).
  L-Phenylalanine => L-Tyrosine. Tetrahydrobiopterin + L-Phenylalanine + Oxygen <=> Dihydrobiopterin + L-Tyrosine + H2O (R01795, EC 1.14.16.1). Catalysed by phenylalanine-4-hydroxylase: PAH (100950776).

Compounds on the reference map, across all species
Pyruvate; Acetyl-CoA; Succinate; L-Phenylalanine; L-Tyrosine; Acetaldehyde; Succinyl-CoA; Fumarate; Phenylpyruvate; trans-Cinnamate; Benzoyl-CoA; Phenylacetyl-CoA; 2-Hydroxy-2,4-pentadienoate; Phenylacetaldehyde; 4-Hydroxyphenylacetate; 3-(2-Hydroxyphenyl)propanoate; trans-2-Hydroxycinnamate; alpha-Oxo-benzeneacetic acid; 3-Oxoadipyl-CoA; D-Phenylalanine; 2-Phenylacetamide; 2-Hydroxy-3-phenylpropenoate; N-Acetyl-L-phenylalanine; 4-Hydroxy-2-oxopentanoate; 3-(2,3-Dihydroxyphenyl)propanoate; Phenylacetylglutamine; 2-Hydroxy-6-oxonona-2,4-diene-1,9-dioate; Phenethylamine; 3-Hydroxyphenylacetate; Phenylacetylglycine; Phenyllactate; Phenylpropanoate; 2-Hydroxyphenylacetate; Phenylethyl alcohol; 2,6-Dihydroxyphenylacetate; Phenylacetic acid; 3-(3-Hydroxyphenyl)propanoic acid; cis-3-(Carboxy-ethyl)-3,5-cyclo-hexadiene-1,2-diol; trans-3-Hydroxycinnamate; cis-3-(3-Carboxyethenyl)-3,5-cyclohexadiene-1,2-diol; trans-2,3-Dihydroxycinnamate; 2-Hydroxy-6-ketononatrienedioate; 5-Carboxy-2-pentenoyl-CoA; (3S)-3-Hydroxyadipyl-CoA; Phenylglyoxylyl-CoA; 3-Oxo-5,6-dehydrosuberyl-CoA; 3-Oxo-5,6-dehydrosuberyl-CoA semialdehyde; 2-Oxepin-2(3H)-ylideneacetyl-CoA; 2-(1,2-Epoxy-1,2-dihydrophenyl)acetyl-CoA

Related pathways
  Glycolysis / Gluconeogenesis; Citrate cycle (TCA cycle); Tyrosine metabolism; Phenylalanine, tyrosine and tryptophan biosynthesis
